Protein biosynthesis > translation initiation > Pre-Initiation Complex (PIC) module > eIF2 Met-tRNA binding factor activity > eIF2 Met-tRNA binding factor complex > eIF2-alpha component activity > regulatory protein (GCN20) of eIF2-alpha kinase activity
Beta vulgaris subsp. vulgaris, MapMan bin assignment (MapMan store resource 534)

Identifier: 17.3.1.2.1.1.4
Parent bin: Protein biosynthesis > translation initiation > Pre-Initiation Complex (PIC) module > eIF2 Met-tRNA binding factor activity > eIF2 Met-tRNA binding factor complex > eIF2-alpha component activity

Genes assigned to this bin (1):
- bv5_103530_xztw
